One subsystem of Path2Models BMID000000140508, a genome-scale metabolic model of Methylobacterium extorquens (strain ATCC 14718 / DSM 1338 / AM1): 11 reactions and 18 genes.
The model assigns no subsystems; reactions are grouped by the KEGG pathway of their KEGG reaction, so a group may be only a fragment of its pathway. Arrows are two-way because the pipeline did not curate directions.

1. R07765, EC 1.3.1.93
   H(+) + NADH(2-) + (2E)-Octadecenoyl-[acp] ⇌ Octadecanoyl-[acyl-carrier protein] + NAD(+)  (intracellular)
   Genes: Mex_1p0342 or Mex_1p4689

2. R07764, EC 4.2.1.134
   H2O + (2E)-Octadecenoyl-[acp] ⇌ 3-Hydroxyoctadecanoyl-[acp]  (intracellular)
   Genes: Mex_1p4996 or Mex_1p5124

3. R07763, EC 1.1.1.100
   H(+) + 3-Oxostearoyl-[acp] + NADPH ⇌ 3-Hydroxyoctadecanoyl-[acp] + NADP(+)  (intracellular)
   Genes: Mex_1p0182 or Mex_1p0377 or Mex_1p5043

4. R07759, EC 1.1.1.-, 1.1.1.211, 1.1.1.330
   H(+) + 3-oxooctadecanoyl-CoA(4-) + NADPH ⇌ 3-hydroxyoctadecanoyl-CoA(4-) + NADP(+)  (intracellular)
   Genes: Mex_1p0182 or Mex_1p0377 or Mex_1p5043

5. R07760, EC 4.2.1.-, 4.2.1.134, 4.2.1.17, 4.2.1.74
   H2O + trans-2-octadecenoyl-CoA(4-) ⇌ 3-hydroxyoctadecanoyl-CoA(4-)  (intracellular)

6. R07762, EC 2.3.1.179, 2.3.1.199, 2.3.1.41
   CO(2) + 3-Oxostearoyl-[acp] + holo-[acyl-carrier protein] ⇌ carboxyacetyl-[acyl-carrier protein] + palmitoyl-[acyl-carrier protein]  (intracellular)
   Genes: Mex_1p0379 or Mex_1p4994 or Mex_1p4995 or Mex_1p0340

7. R07951, EC 4.2.1.-
   H2O + (2E,6Z,9Z,12Z,15Z,18Z)-Tetracosahexa-2,6,9,12,15,18-enoyl-CoA ⇌ (6Z,9Z,12Z,15Z,18Z)-3-Hydroxytetracosapenta-6,9,12,15,18-enoyl-CoA  (intracellular)
   Genes: Mex_1p3452

8. Palmitoyl-CoA hydrolase, EC 3.1.2.2, 3.1.2.22
   H2O + palmitoyl-CoA ⇌ H(+) + palmitate + CoA  (intracellular)
   Genes: Mex_1p1803 or Mex_1p2544 or Mex_1p2086 or Mex_1p4381 or Mex_1p3910 or MetaCyc_GBY6_2410_MONOMER

9. Stearoyl-CoA hydrolase, EC 3.1.2.2, 3.1.2.20
   H2O + stearoyl-CoA(4-) ⇌ H(+) + CoA + stearate  (intracellular)
   Genes: Mex_1p2086 or Mex_1p4381

10. Oleoyl-CoA hydrolase, EC 3.1.2.-, 3.1.2.2, 3.1.2.20
   H2O + oleoyl-CoA(4-) ⇌ H(+) + CoA + oleate  (intracellular)
   Genes: Mex_1p2086 or Mex_1p4381

11. R07935, EC 4.2.1.-, 4.2.1.74
   H2O + (2E,6Z,9Z,12Z,15Z,18Z,21Z)-Tetracosahepta-2,6,9,12,15,18,21-enoyl- CoA ⇌ (6Z,9Z,12Z,15Z,18Z,21Z)-3-Hydroxytetracosahexa-6,9,12,15,18,21- enoyl-CoA  (intracellular)
   Genes: Mex_1p3452

Genes: Mex_1p0342, Mex_1p4689, Mex_1p4996, Mex_1p5124, Mex_1p0379, Mex_1p4994, Mex_1p4995, Mex_1p0340, Mex_1p0182, Mex_1p0377, Mex_1p5043, Mex_1p3452, Mex_1p1803, Mex_1p2544, Mex_1p2086, Mex_1p4381, Mex_1p3910, MetaCyc_GBY6_2410_MONOMER

Subsystem: Biosynthesis of unsaturated fatty acids